Carbohydrate metabolism > starch metabolism > granule initiation
Sorghum bicolor, MapMan bin assignment (PLAZA 5.0)

Identifier: 3.2.1
Parent bin: Carbohydrate metabolism > starch metabolism
Child terms with annotated genes: Carbohydrate metabolism > starch metabolism > granule initiation > initiation factor (PTST2) (1); Carbohydrate metabolism > starch metabolism > granule initiation > initiation factor (MRC/PII1) (1); Carbohydrate metabolism > starch metabolism > granule initiation > initiation factor (MFP1) (2)

Carbohydrate metabolism > starch metabolism > granule initiation > initiation factor (PTST2) (1):
LOC8067264

Carbohydrate metabolism > starch metabolism > granule initiation > initiation factor (MRC/PII1) (1):
LOC8077643

Carbohydrate metabolism > starch metabolism > granule initiation > initiation factor (MFP1) (2):
LOC8078769, LOC8080965
